One subsystem of EMBL GEMs Alteromonas australica H 17, a genome-scale metabolic model of Alteromonas australica H 17: 19 reactions and 19 genes.
The model file names no subsystems; reactions are grouped by the subsystem or pathway that their identifiers have in BiGG, VMH, KEGG or MetaCyc, so a group may be only a fragment of its pathway.

- D-Erythrose 4-phosphate + H2O + Phosphoenolpyruvate → 2-Dehydro-3-deoxy-D-arabino-heptonate 7-phosphate + Phosphate in the cytosol. 3-deoxy-D-arabino-heptulosonate 7-phosphate synthetase (EC 2.5.1.54), encoded by EP13_RS06465 or EP13_RS06885.
- 2-Dehydro-3-deoxy-D-arabino-heptonate 7-phosphate → 3-Dehydroquinate + Phosphate in the cytosol. 3-dehydroquinate synthase (EC 4.2.3.4), encoded by aroB.
- 3-Dehydroquinate → 3-Dehydroshikimate + H2O in the cytosol. 3-dehydroquinate dehydratase, irreversible (EC 4.2.1.10), encoded by aroQ.
- 3-Dehydroshikimate + H+ + Nicotinamide adenine dinucleotide phosphate - reduced ⇌ Nicotinamide adenine dinucleotide phosphate + Shikimate in the cytosol. Shikimate dehydrogenase (EC 1.1.1.282), encoded by aroE.
- ATP + Shikimate → ADP + H+ + Shikimate 5-phosphate in the cytosol. Shikimate kinase (EC 2.7.1.71), encoded by aroK.
- Phosphoenolpyruvate + Shikimate 5-phosphate ⇌ 5-O-(1-Carboxyvinyl)-3-phosphoshikimate + Phosphate in the cytosol. 3-phosphoshikimate 1-carboxyvinyltransferase (EC 2.5.1.19), encoded by aroA.
- 5-O-(1-Carboxyvinyl)-3-phosphoshikimate → Chorismate + Phosphate in the cytosol. Chorismate synthase (EC 4.2.3.5), encoded by aroC.
- Chorismate + L-Glutamine → Anthranilate + L-Glutamate + H+ + Pyruvate in the cytosol. Anthranilate synthase (EC 4.1.3.27), encoded by trpD and EP13_RS07090.
- Anthranilate + 5-Phospho-alpha-D-ribose 1-diphosphate → Diphosphate + N-(5-Phospho-D-ribosyl)anthranilate in the cytosol. Anthranilate phosphoribosyltransferase (EC 2.4.2.18), encoded by EP13_RS03215 or trpD.
- N-(5-Phospho-D-ribosyl)anthranilate → 1-(2-Carboxyphenylamino)-1-deoxy-D-ribulose 5-phosphate in the cytosol. Phosphoribosylanthranilate isomerase (irreversible) (EC 5.3.1.24), encoded by trpCF.
- 1-(2-Carboxyphenylamino)-1-deoxy-D-ribulose 5-phosphate + H+ → C'-(3-Indolyl)-glycerol 3-phosphate + CO2 + H2O in the cytosol. Indole-3-glycerol-phosphate synthase (EC 4.1.1.48), encoded by trpCF.
- C'-(3-Indolyl)-glycerol 3-phosphate + L-Serine → Glyceraldehyde 3-phosphate + H2O + L-Tryptophan in the cytosol. Tryptophan synthase (indoleglycerol phosphate) (EC 4.2.1.20), encoded by trpA and trpB.
- C'-(3-Indolyl)-glycerol 3-phosphate → Glyceraldehyde 3-phosphate + Indole in the cytosol. Tryptophan synthase (indoleglycerol phosphate) (EC 4.2.1.20), encoded by trpA and trpB.
- Indole + L-Serine → H2O + L-Tryptophan in the cytosol. Tryptophan synthase (indole) (EC 4.2.1.20), encoded by trpA and trpB.
- 2-Oxoglutarate + L-Phenylalanine ⇌ L-Glutamate + Phenylpyruvate in the cytosol. Phenylalanine transaminase (EC 2.6.1.9), encoded by EP13_RS10585 or EP13_RS10960 or EP13_RS15485.
- 2-Oxoglutarate + L-Tyrosine ⇌ 3-(4-Hydroxyphenyl)pyruvate + L-Glutamate in the cytosol. Tyrosine transaminase (EC 2.6.1.1, 2.6.1.5, 2.6.1.57), encoded by EP13_RS10585 or EP13_RS10960 or EP13_RS15485.
- Chorismate → Prephenate in the cytosol. Chorismate mutase (EC 5.4.99.5), encoded by tyrA or pheA.
- Nicotinamide adenine dinucleotide + Prephenate → 3-(4-Hydroxyphenyl)pyruvate + CO2 + Nicotinamide adenine dinucleotide - reduced in the cytosol. Prephenate dehydrogenase (EC 1.3.1.12), encoded by tyrA.
- H+ + Prephenate → CO2 + H2O + Phenylpyruvate in the cytosol. Prephenate dehydratase (EC 4.2.1.91), encoded by pheA.

Subsystem: Tyrosine, Tryptophan, and Phenylalanine Metabolism